Pathway: Oxidative phosphorylation - Orbus wheelerorum
KEGG pathway owh00190
Organism: Orbus wheelerorum (Prokaryotes > Bacteria > other Gammaproteobacteria > Orbus)
Genes are placed on KEGG's reference pathway by orthology. The organism may not use every step.
Class: Metabolism > Energy metabolism

Reactions
* Succinate + Quinone => Fumarate + Hydroquinone. Quinone + Succinate <=> Hydroquinone + Fumarate (R02164, EC 1.3.5.1). Catalysed by succinate dehydrogenase subunit C: RHO14_09885; succinate dehydrogenase subunit D: frdD (RHO14_09880).
* Ubiquinone + NADH + H+ => Ubiquinol + NAD+. Ubiquinone + NADH + H+ + 4 H+ <=> Ubiquinol + NAD+ + 4 H+ (R11945, EC 7.1.1.2). Catalysed by NADH-quinone oxidoreductase subunit J: RHO14_01250; NADH-quinone oxidoreductase subunit K: nuoK (RHO14_01255); NADH-quinone oxidoreductase subunit L: RHO14_01260; NADH-quinone oxidoreductase subunit M: RHO14_01265; NADH-quinone oxidoreductase subunit N: RHO14_01270.

Other genes on the map
* RHO14_07975: NAD(P)/FAD-dependent oxidoreductase [K03885; EC 1.6.5.9]
* RHO14_04600: cytochrome ubiquinol oxidase subunit I [K00425; EC 7.1.1.7]
* cydB (RHO14_04605): (GenBank) cytochrome d ubiquinol oxidase subunit II [K00426; EC 7.1.1.7]
* atpA (RHO14_00755): (GenBank) F0F1 ATP synthase subunit alpha [K02111; EC 7.1.2.2, 7.2.2.1]
* atpD (RHO14_00765): (GenBank) F0F1 ATP synthase subunit beta [K02112; EC 7.1.2.2, 7.2.2.1]
* atpG (RHO14_00760): (GenBank) F0F1 ATP synthase subunit gamma [K02115]
* atpH (RHO14_00750): (GenBank) F0F1 ATP synthase subunit delta [K02113]
* RHO14_00770: F0F1 ATP synthase subunit epsilon [K02114]
* atpB (RHO14_00735): (GenBank) F0F1 ATP synthase subunit A [K02108]
* atpF (RHO14_00745): (GenBank) F0F1 ATP synthase subunit B [K02109]
* atpE (RHO14_00740): (GenBank) F0F1 ATP synthase subunit C [K02110]
* ppa (RHO14_09995): (GenBank) inorganic diphosphatase [K01507; EC 3.6.1.1]
* ppk1 (RHO14_07515): (GenBank) polyphosphate kinase 1 [K00937; EC 2.7.4.1]

Modules complete in this genome
* F-type ATPase, prokaryotes and chloroplasts (M00157)
